Organism: Malus domestica
Source: MapMan bin assignment (PLAZA 5.0)

Genes assigned to this bin (10):
MD02G1299400, MD02G1299700, MD02G1299800, MD03G1191100, MD03G1191200, MD03G1191400, MD05G1357600, MD10G1331500, MD10G1331600, MD11G1208100

MapMan bin: Lipid metabolism > phytosterol biosynthesis > phytosterol esterification > acyl-CoA:cholesterol acyltransferase
Identifier: 5.5.4.2
Parent bin: Lipid metabolism > phytosterol biosynthesis > phytosterol esterification
